MapMan bin: Protein biosynthesis > ribosome biogenesis > large ribosomal subunit (LSU) > LSU proteome > component RPL30
Species: Cardamine hirsuta
Database: MapMan bin assignment (PLAZA 5.0)
Identifier: 17.1.2.1.31
Parent bin: Protein biosynthesis > ribosome biogenesis > large ribosomal subunit (LSU) > LSU proteome

Genes assigned to this bin (3):
- CARHR094130
- CARHR034950
- CARHR071420
